FAD biosynthesis in Afipia massiliensis

Class: Cofactor biosynthesis. Proteins placed by automatic annotation (unreviewed entries).

Sub-pathway: FAD from FMN
Step 1 of 1: FAD synthase (EC 2.7.7.2); riboflavin kinase (EC 2.7.1.26). Genes: YH63_011055 (A0A4U6BVY9)
  FMN + ATP + H(+) = FAD + diphosphate [RHEA:17237]
  riboflavin + ATP = FMN + ADP + H(+) [RHEA:14357]
